External stimuli response > toxic compounds > arsenic > arsenate reductase (HAC)
Citrus clementina, MapMan bin assignment (PLAZA 5.0)

Identifier: 26.7.2.2
Parent bin: External stimuli response > toxic compounds > arsenic

Genes assigned to this bin (3):
- Ciclev10026691m.g
- LOC18036458 (thiosulfate sulfurtransferase 16, chloroplastic)
- LOC18034279 (protein HIGH ARSENIC CONTENT 1, mitochondrial)
